# Cytoskeleton organisation > microtubular network > microtubule Tubulin heterodimer formation > gamma-Tubulin Ring Complex (gamma-TuRC) > gamma tubulin component TUG1

Organism: Magnolia biondii
Source: MapMan bin assignment (PLAZA 5.0)

Genes assigned to this bin (2):
- MBI06_g32762_MAGBIO
- MBI07_g09923_MAGBIO

Identifier: 20.1.2.1.1
Parent bin: Cytoskeleton organisation > microtubular network > microtubule Tubulin heterodimer formation > gamma-Tubulin Ring Complex (gamma-TuRC)
